MapMan bin: Protein homeostasis > proteolysis > serine-type peptidase activities > chloroplast Clp-type protease complex
Species: Arabidopsis thaliana
Database: MapMan bin assignment (MapMan store resource 532)
Identifier: 19.4.2.9
Parent bin: Protein homeostasis > proteolysis > serine-type peptidase activities
Child terms with annotated genes: Protein homeostasis > proteolysis > serine-type peptidase activities > chloroplast Clp-type protease complex > proteolytic core component ClpP1/3-6 (5); Protein homeostasis > proteolysis > serine-type peptidase activities > chloroplast Clp-type protease complex > non-proteolytic core component ClpR (3); Protein homeostasis > proteolysis > serine-type peptidase activities > chloroplast Clp-type protease complex > plant-specific stabilizing component ClpT (2); Protein homeostasis > proteolysis > serine-type peptidase activities > chloroplast Clp-type protease complex > chaperone component ClpC (2); Protein homeostasis > proteolysis > serine-type peptidase activities > chloroplast Clp-type protease complex > chaperone component ClpD (1); Protein homeostasis > proteolysis > serine-type peptidase activities > chloroplast Clp-type protease complex > adaptor component ClpS (1); Protein homeostasis > proteolysis > serine-type peptidase activities > chloroplast Clp-type protease complex > adaptor component ClpF (1)

Protein homeostasis > proteolysis > serine-type peptidase activities > chloroplast Clp-type protease complex > proteolytic core component ClpP1/3-6 (5):
- CLPP6 (CLP protease proteolytic subunit 6)
- CLPP3 (CLP protease proteolytic subunit 3)
- clpP (ATP-dependent Clp protease proteolytic subunit)
- CLPP4 (CLP protease P4)
- CLPP5 (nuclear encoded CLP protease 5)

Protein homeostasis > proteolysis > serine-type peptidase activities > chloroplast Clp-type protease complex > non-proteolytic core component ClpR (3):
- AT1G09130 (ATP-dependent caseinolytic (Clp) protease/crotonase family protein)
- CLPR1 (CLP protease proteolytic subunit 1)
- CLPR4 (CLP protease R subunit 4)

Protein homeostasis > proteolysis > serine-type peptidase activities > chloroplast Clp-type protease complex > plant-specific stabilizing component ClpT (2):
- AT4G12060 (Double Clp-N motif protein)
- AT4G25370 (Double Clp-N motif protein)

Protein homeostasis > proteolysis > serine-type peptidase activities > chloroplast Clp-type protease complex > chaperone component ClpC (2):
- CLPC1 (CLPC homologue 1)
- HSP93-III (Clp ATPase)

Protein homeostasis > proteolysis > serine-type peptidase activities > chloroplast Clp-type protease complex > chaperone component ClpD (1):
- ERD1 (Clp ATPase)

Protein homeostasis > proteolysis > serine-type peptidase activities > chloroplast Clp-type protease complex > adaptor component ClpS (1):
AT1G68660

Protein homeostasis > proteolysis > serine-type peptidase activities > chloroplast Clp-type protease complex > adaptor component ClpF (1):
- AT2G03390 (uvrB/uvrC motif-containing protein)
